A KEGG organism pathway
Organism: Pseudomonas muyukensis (Prokaryotes > Bacteria > other Gammaproteobacteria > Pseudomonas)
The steps and any description are KEGG's general ones. This genome's genes are matched to them by orthology.

Reactions:
* 2-Oxo-2,3-dihydrofuran-5-acetate => 3-Oxoadipate. 2-Oxo-2,3-dihydrofuran-5-acetate + H2O <=> 3-Oxoadipate (R02991, EC 3.1.1.24). Catalysed by 3-oxoadipate enol-lactonase: pcaD (KSS95_08135).
* 2-Hydroxy-2,4-pentadienoate => 4-Hydroxy-2-oxopentanoate. 2-Hydroxy-2,4-pentadienoate + H2O <=> 4-Hydroxy-2-oxopentanoate (R02601, EC 4.2.1.80). Catalysed by 2-keto-4-pentenoate hydratase: mhpD (KSS95_17250).
* 4-Hydroxy-2-oxopentanoate => Acetaldehyde + Pyruvate. Acetaldehyde + Pyruvate <=> 4-Hydroxy-2-oxopentanoate (R00750, EC 4.1.3.39). Catalysed by 4-hydroxy 2-oxovalerate aldolase: dmpG (KSS95_17240).
* Acetaldehyde <=> Acetyl-CoA. Acetaldehyde + CoA + NAD+ <=> Acetyl-CoA + NADH + H+ (R00228, EC 1.2.1.10). Catalysed by acetaldehyde dehydrogenase: KSS95_17245.
* 3-Oxoadipyl-CoA => Succinyl-CoA + Acetyl-CoA. Succinyl-CoA + Acetyl-CoA <=> CoA + 3-Oxoadipyl-CoA (R00829, EC 2.3.1.16, 2.3.1.174). Catalysed by acetyl-CoA acyltransferase: fadA (KSS95_11355); 3-oxoadipyl-CoA thiolase: pcaF (KSS95_08120).
* 3,4-Dihydroxybenzoate => 3-Carboxy-cis,cis-muconate. 3,4-Dihydroxybenzoate + Oxygen <=> 3-Carboxy-cis,cis-muconate (R01631, EC 1.13.11.3). Catalysed by protocatechuate 3,4-dioxygenase, alpha subunit: pcaG (KSS95_06365); protocatechuate 3,4-dioxygenase, beta subunit: pcaH (KSS95_06360).
* 3-Carboxy-cis,cis-muconate => 2-Carboxy-2,5-dihydro-5-oxofuran-2-acetate. 2-Carboxy-2,5-dihydro-5-oxofuran-2-acetate <=> 3-Carboxy-cis,cis-muconate (R03307, EC 5.5.1.2). Catalysed by 3-carboxy-cis,cis-muconate cycloisomerase: KSS95_08130.
* 2-Carboxy-2,5-dihydro-5-oxofuran-2-acetate <=> 2-Oxo-2,3-dihydrofuran-5-acetate. 2-Carboxy-2,5-dihydro-5-oxofuran-2-acetate <=> 2-Oxo-2,3-dihydrofuran-5-acetate + CO2 (R03470, EC 4.1.1.44). Catalysed by 4-carboxymuconolactone decarboxylase: pcaC (KSS95_08140), KSS95_22965.
* 4-Hydroxybenzoate <=> 3,4-Dihydroxybenzoate. 4-Hydroxybenzoate + Oxygen + NADPH + H+ <=> 3,4-Dihydroxybenzoate + NADP+ + H2O (R01298, EC 1.14.13.2). Catalysed by p-hydroxybenzoate 3-monooxygenase: pobA (KSS95_17330).
* 4-Hydroxybenzoyl-CoA => 4-Hydroxybenzoate. 4-Hydroxybenzoyl-CoA + H2O <=> 4-Hydroxybenzoate + CoA (R01301, EC 3.1.2.23). Catalysed by 4-hydroxybenzoyl-CoA thioesterase: ybgC (KSS95_21280).
* 3-Hydroxypimeloyl-CoA => 3-Oxopimeloyl-CoA. 3-Hydroxypimeloyl-CoA + NAD+ <=> 3-Oxopimeloyl-CoA + NADH + H+ (R05305, EC 1.1.1.35). Catalysed by 3-hydroxyacyl-CoA dehydrogenase / enoyl-CoA hydratase / 3-hydroxybutyryl-CoA epimerase / enoyl-CoA isomerase: fadB (KSS95_11350).
* 3-Oxopimeloyl-CoA => Glutaryl-CoA. 3-Oxopimeloyl-CoA + CoA <=> Glutaryl-CoA + Acetyl-CoA (R05586, EC 2.3.1.16). Catalysed by acetyl-CoA acyltransferase: fadA.
* Glutaryl-CoA => Crotonoyl-CoA. Glutaryl-CoA + Electron-transferring flavoprotein <=> Crotonoyl-CoA + Reduced electron-transferring flavoprotein + CO2 (R02488, EC 1.3.8.6). Catalysed by glutaryl-CoA dehydrogenase: KSS95_03790.
* Crotonoyl-CoA => (S)-3-Hydroxybutanoyl-CoA. (S)-3-Hydroxybutanoyl-CoA <=> Crotonoyl-CoA + H2O (R03026, EC 4.2.1.17). Catalysed by enoyl-CoA hydratase: KSS95_19075; 3-hydroxyacyl-CoA dehydrogenase / enoyl-CoA hydratase / 3-hydroxybutyryl-CoA epimerase / enoyl-CoA isomerase: fadB.
* (S)-3-Hydroxybutanoyl-CoA => Acetoacetyl-CoA. (S)-3-Hydroxybutanoyl-CoA + NADP+ <=> Acetoacetyl-CoA + NADPH + H+ (R01976, EC 1.1.1.157). Catalysed by 3-hydroxybutyryl-CoA dehydrogenase: KSS95_14135, paaC (KSS95_15240).
* Acetoacetyl-CoA => Acetyl-CoA. 2 Acetyl-CoA <=> CoA + Acetoacetyl-CoA (R00238, EC 2.3.1.16, 2.3.1.9). Catalysed by acetyl-CoA C-acetyltransferase: KSS95_14140, KSS95_16165, KSS95_19085, KSS95_06095, KSS95_07085; acetyl-CoA acyltransferase: fadA.

Name of this pathway: Benzoate degradation - Pseudomonas muyukensis
KEGG pathway pmuy00362
Class: Metabolism > Xenobiotics biodegradation and metabolism
